3-deoxy-D-manno-octulosonate biosynthesis in Sphingobium jiangsuense

Class: Carbohydrate biosynthesis. Proteins placed by automatic annotation (unreviewed entries).

Sub-pathway: 3-deoxy-D-manno-octulosonate from D-ribulose 5-phosphate
Step 2 of 3: 3-deoxy-8-phosphooctulonate synthase (EC 2.5.1.55). Genes: kdsA (GGR43_001977, A0A7W6BLZ4)
  D-arabinose 5-phosphate + phosphoenolpyruvate + H2O = 3-deoxy-alpha-D-manno-2-octulosonate-8-phosphate + phosphate [RHEA:14053]
